A KEGG organism pathway
Organism: Diospyros lotus (date-plum) (Eukaryotes > Plants > Eudicots > Ebony family)
Derived from the reference map by orthology, which does not show that the pathway is active here.
Only part of this genome's gene assignments is listed here.

[Reaction sequence 1]
1) L-Aspartate => Iminoaspartate. L-Aspartate + Oxygen <=> Iminoaspartate + Hydrogen peroxide (R00481, EC 1.4.3.16). Catalysed by L-aspartate oxidase: 127803960.
2) Iminoaspartate => Quinolinate. Quinolinate + 2 H2O + Orthophosphate <=> Iminoaspartate + Glycerone phosphate (R04292, EC 2.5.1.72). Catalysed by quinolinate synthase: 127795157.
3) Quinolinate => Nicotinate D-ribonucleotide. Nicotinate D-ribonucleotide + Diphosphate + CO2 <=> Quinolinate + 5-Phospho-alpha-D-ribose 1-diphosphate (R03348, EC 2.4.2.19). Catalysed by nicotinate-nucleotide pyrophosphorylase (carboxylating): 127810675.
4) Nicotinate D-ribonucleotide <=> Deamino-NAD+. ATP + Nicotinate D-ribonucleotide <=> Diphosphate + Deamino-NAD+ (R03005, EC 2.7.7.1, 2.7.7.18). Catalysed by nicotinamide mononucleotide adenylyltransferase: 127811494.
5) Deamino-NAD+ => NAD+. ATP + Deamino-NAD+ + L-Glutamine + H2O <=> AMP + Diphosphate + NAD+ + L-Glutamate (R00257, EC 6.3.5.1). Catalysed by NAD+ synthase (glutamine-hydrolysing): 127813053.

[Further reactions]
  Nicotinate D-ribonucleotide <=> Nicotinate. Nicotinate D-ribonucleotide + Diphosphate + ADP + Orthophosphate <=> Nicotinate + 5-Phospho-alpha-D-ribose 1-diphosphate + ATP + H2O + H+ (R01724, EC 6.3.4.21). Catalysed by nicotinate phosphoribosyltransferase: 127803372.
  Nicotinate D-ribonucleotide => Nicotinate D-ribonucleoside. Nicotinate D-ribonucleotide + H2O <=> Nicotinate D-ribonucleoside + Orthophosphate (R03346, EC 3.1.3.5, 3.1.3.-). Catalysed by 5'/3'-nucleotidase: 127799451; pyrimidine and pyridine-specific 5'-nucleotidase: 127797962.
  Nicotinate D-ribonucleoside => Nicotinate. Nicotinate D-ribonucleoside + H2O <=> Nicotinate + D-Ribose (R10046, EC 3.2.2.3). Catalysed by uridine nucleosidase: 127789505.
  Deamino-NAD+ => Nicotinate D-ribonucleotide. Deamino-NAD+ + H2O <=> AMP + Nicotinate D-ribonucleotide (R03004, EC 3.6.1.22). Catalysed by NAD+ diphosphatase: 127806833; ADP-ribose/NAD+ diphosphatase: 127791942.
  NAD+ => Nicotinamide D-ribonucleotide. NAD+ + H2O <=> AMP + Nicotinamide D-ribonucleotide (R00103, EC 3.6.1.22). Catalysed by NAD+ diphosphatase: 127806833; ADP-ribose/NAD+ diphosphatase: 127791942.
  Nicotinamide D-ribonucleotide <=> NAD+. ATP + Nicotinamide D-ribonucleotide <=> Diphosphate + NAD+ (R00137, EC 2.7.7.1, 2.7.7.18). Catalysed by nicotinamide mononucleotide adenylyltransferase: 127811494.
  NAD+ => Nicotinamide. NAD+ + Histone N6-acetyl-L-lysine + H2O <=> Nicotinamide + Histone-L-lysine + O-Acetyl-ADP-ribose + H+ (R10633, EC 2.3.1.286). Catalysed by NAD-dependent protein deacetylase/lipoamidase sirtuin 4: 127800773; NAD-dependent protein deacetylase sirtuin 6: 127811386.
  NAD+ => Nicotinamide. NAD+ + Protein N6-acetyl-L-lysine + H2O <=> Nicotinamide + Protein lysine + O-Acetyl-ADP-ribose + H+ (R10634, EC 2.3.1.286). Catalysed by NAD-dependent protein deacetylase/lipoamidase sirtuin 4: 127800773; NAD-dependent protein deacetylase sirtuin 6: 127811386.
  Nicotinamide D-ribonucleotide => Nicotinamide-beta-riboside. Nicotinamide D-ribonucleotide + H2O <=> Nicotinamide-beta-riboside + Orthophosphate (R02323, EC 3.1.3.5, 3.1.3.-). Catalysed by 5'/3'-nucleotidase: 127799451; pyrimidine and pyridine-specific 5'-nucleotidase: 127797962.
  Nicotinamide-beta-riboside => Nicotinamide. Nicotinamide-beta-riboside + H2O <=> Nicotinamide + D-Ribose (R01273, EC 3.2.2.3). Catalysed by uridine nucleosidase: 127789505.

The pathway described above: Nicotinate and nicotinamide metabolism - Diospyros lotus (date-plum)
KEGG pathway dlt00760
Class: Metabolism > Metabolism of cofactors and vitamins

[Modules complete in this genome]
  NAD biosynthesis, aspartate => quinolinate => NAD (M00115)
